L-histidine biosynthesis in Paenibacillus monticola

Class: Amino-acid biosynthesis. Proteins placed by automatic annotation (unreviewed entries).

Sub-pathway: L-histidine from 5-phospho-alpha-D-ribose 1-diphosphate
Step 1 of 9: ATP phosphoribosyltransferase (EC 2.4.2.17). Genes: hisG (GJB61_27475, A0A7X2HB17)
  1-(5-phospho-beta-D-ribosyl)-ATP + diphosphate = 5-phospho-alpha-D-ribose 1-diphosphate + ATP [RHEA:18473]
Step 3 of 9: phosphoribosyl-AMP cyclohydrolase (EC 3.5.4.19); phosphoribosyl-ATP diphosphatase (EC 3.6.1.31). Genes: hisI (GJB61_27445, A0A7X2HAU1)
  1-(5-phospho-beta-D-ribosyl)-5'-AMP + H2O = 1-(5-phospho-beta-D-ribosyl)-5-[(5-phospho-beta-D-ribosylamino)methylideneamino]imidazole-4-carboxamide [RHEA:20049]
  1-(5-phospho-beta-D-ribosyl)-ATP + H2O = 1-(5-phospho-beta-D-ribosyl)-5'-AMP + diphosphate + H(+) [RHEA:22828]
Step 4 of 9: 1-(5-phosphoribosyl)-5-[(5-phosphoribosylamino)methylideneamino]imidazole-4-carboxamide isomerase (EC 5.3.1.16). Genes: hisA (GJB61_27455, A0A7X2HB19)
  1-(5-phospho-beta-D-ribosyl)-5-[(5-phospho-beta-D-ribosylamino)methylideneamino]imidazole-4-carboxamide = 5-[(5-phospho-1-deoxy-D-ribulos-1-ylimino)methylamino]-1-(5-phospho-beta-D-ribosyl)imidazole-4-carboxamide [RHEA:15469]
Step 5 of 9: imidazole glycerol-phosphate synthase (EC 4.3.2.10). Genes: hisF (GJB61_27450, A0A7X2HAZ6)
  5-[(5-phospho-1-deoxy-D-ribulos-1-ylimino)methylamino]-1-(5-phospho-beta-D-ribosyl)imidazole-4-carboxamide + L-glutamine = D-erythro-1-(imidazol-4-yl)glycerol 3-phosphate + 5-amino-1-(5-phospho-beta-D-ribosyl)imidazole-4-carboxamide + L-glutamate + H(+) [RHEA:24793]
Step 5 of 9: imidazole glycerol-phosphate synthase (EC 4.3.2.10); glutaminase (EC 3.5.1.2). Genes: hisH (GJB61_27460, A0A7X2HAT1)
  5-[(5-phospho-1-deoxy-D-ribulos-1-ylimino)methylamino]-1-(5-phospho-beta-D-ribosyl)imidazole-4-carboxamide + L-glutamine = D-erythro-1-(imidazol-4-yl)glycerol 3-phosphate + 5-amino-1-(5-phospho-beta-D-ribosyl)imidazole-4-carboxamide + L-glutamate + H(+) [RHEA:24793]
  L-glutamine + H2O = L-glutamate + NH4(+) [RHEA:15889]
Step 6 of 9: imidazoleglycerol-phosphate dehydratase (EC 4.2.1.19). Genes: hisB (GJB61_27465, A0A7X2HC54)
  D-erythro-1-(imidazol-4-yl)glycerol 3-phosphate = 3-(imidazol-4-yl)-2-oxopropyl phosphate + H2O [RHEA:11040]
Step 7 of 9: histidinol-phosphate transaminase (EC 2.6.1.9). Genes: hisC (GJB61_10250, A0A7X2H4I3)
  L-histidinol phosphate + 2-oxoglutarate = 3-(imidazol-4-yl)-2-oxopropyl phosphate + L-glutamate [RHEA:23744]
Step 8 of 9: histidinol-phosphatase (EC 3.1.3.15). Genes: GJB61_26675 (A0A7X2HAS9), hisJ (GJB61_27440, A0A7X2HAT0)
  L-histidinol phosphate + H2O = L-histidinol + phosphate [RHEA:14465]
Step 9 of 9: histidinol dehydrogenase (EC 1.1.1.23). Genes: hisD (GJB61_27470, A0A7X2HAV0)
  L-histidinol + 2 NAD(+) + H2O = L-histidine + 2 NADH + 3 H(+) [RHEA:20641]

Not placed at a step:
Other members. Genes: hisZ (GJB61_27480, A0A7X2L5J6)
